DTDP-L-rhamnose biosynthesis in Flavobacterium segetis

Class: Carbohydrate biosynthesis. Proteins placed by automatic annotation (unreviewed entries).

Member: dTDP-4-dehydrorhamnose 3,5-epimerase (EC 5.1.3.13). Genes: SAMN05444396_10716 (A0A1M5IFD7)
  dTDP-4-dehydro-6-deoxy-alpha-D-glucose = dTDP-4-dehydro-beta-L-rhamnose [RHEA:16969]
Member: dTDP-4-dehydrorhamnose reductase (EC 1.1.1.133). Genes: SAMN05444396_1104 (A0A1M5J7Y8)
  dTDP-beta-L-rhamnose + NADP(+) = dTDP-4-dehydro-beta-L-rhamnose + NADPH + H(+) [RHEA:21796]
